Organism: Aquisalibacillus elongatus. Proteins placed by automatic annotation (unreviewed entries).

Sub-pathway: N-formimidoyl-L-glutamate from L-histidine
Step 1 of 3: histidine ammonia-lyase (EC 4.3.1.3). Genes: hutH (EDC24_1205, A0A3N5B9H8)
  L-histidine = trans-urocanate + NH4(+) [RHEA:21232]
Step 2 of 3: urocanate hydratase (EC 4.2.1.49). Genes: hutU (EDC24_1208, A0A3N5BFG7)
  4-imidazolone-5-propanoate = trans-urocanate + H2O [RHEA:13101]
Step 3 of 3: imidazolonepropionase (EC 3.5.2.7). Genes: hutI (EDC24_1209, A0A3N5CB29)
  4-imidazolone-5-propanoate + H2O = N-formimidoyl-L-glutamate [RHEA:23660]

Pathway: L-histidine degradation into L-glutamate (amino-acid degradation) in Aquisalibacillus elongatus.
